Nutrient uptake
Triticum turgidum, MapMan bin assignment (PLAZA 5.0)

Identifier: 25
Child terms with annotated genes: Nutrient uptake > nitrogen assimilation (83); Nutrient uptake > sulfur assimilation (17); Nutrient uptake > phosphorus assimilation (58); Nutrient uptake > metal homeostasis (176)

Nutrient uptake > nitrogen assimilation (83):
TRITD1Av1G135930, TRITD2Bv1G040610, TRITD6Bv1G008890, TRITD3Av1G124780, TRITD6Av1G003080, TRITD5Av1G006900, TRITD2Av1G270980, TRITD4Bv1G032890, TRITD6Bv1G009240, TRITD4Av1G167290, TRITD4Av1G239870, TRITD6Av1G006170, TRITD3Bv1G261050, TRITD3Bv1G077180, TRITD6Bv1G123090, TRITD6Av1G006000, TRITD6Bv1G208060, TRITD5Av1G150380, TRITD6Bv1G008870, TRITD7Av1G219910, TRITD5Av1G252080, TRITD7Av1G014630, TRITD3Bv1G106900, TRITD6Bv1G009270, TRITD1Av1G140330,
TRITD3Av1G177110, TRITD7Av1G214320, TRITD6Bv1G008700, TRITD2Bv1G193400, TRITD6Av1G006530, TRITD2Bv1G234170, TRITD6Av1G006520, TRITD1Bv1G094580, TRITD4Bv1G013920, TRITD7Av1G231010, TRITD6Av1G006560, TRITD6Av1G196930, TRITD2Bv1G047890, TRITD3Bv1G075210, TRITD7Av1G278980, TRITD7Av1G154390, TRITD3Bv1G174500, TRITD5Av1G217620, TRITD6Bv1G008710, TRITD5Bv1G236030, TRITD6Av1G212170, TRITD6Av1G130200, TRITD6Bv1G174320, TRITD2Av1G230970, TRITD3Bv1G157650,
TRITD1Bv1G130050, TRITD6Av1G002900, TRITD6Bv1G008690, TRITD3Bv1G025360, TRITD5Bv1G215010, TRITD7Av1G189770, TRITD4Av1G024730, TRITD4Av1G225390, TRITD4Bv1G201580, TRITD7Bv1G169270, TRITD6Bv1G008680, TRITD3Av1G191890, TRITD3Av1G067100, TRITD2Av1G036960, TRITD6Bv1G004640, TRITD6Bv1G190790, TRITD6Av1G130470, TRITD6Av1G006050, TRITD6Bv1G194980, TRITD5Bv1G139740, TRITD3Av1G069070, TRITD6Bv1G123120, TRITD4Bv1G203170, TRITD7Bv1G184850, TRITD6Bv1G004340,
TRITD6Bv1G009290, TRITD4Av1G192600, TRITD1Bv1G226170, TRITD6Av1G199660, TRITD1Bv1G134070, TRITD1Bv1G130020, TRITD6Av1G006030, TRITD6Av1G006540

Nutrient uptake > sulfur assimilation (17):
TRITD1Av1G191010, TRITD1Bv1G179910, TRITD2Av1G063110, TRITD2Av1G093540, TRITD2Bv1G010400, TRITD2Bv1G079350, TRITD2Bv1G095250, TRITD3Av1G018920, TRITD3Bv1G022260, TRITD3Bv1G022660, TRITD4Av1G016770, TRITD4Av1G120950, TRITD4Bv1G154760, TRITD5Av1G202070, TRITD5Bv1G197140, TRITD7Av1G102740, TRITD7Bv1G076540

Nutrient uptake > phosphorus assimilation (58):
TRITD4Bv1G107520, TRITD7Av1G242060, TRITD4Bv1G003220, TRITD5Bv1G219000, TRITD4Bv1G181310, TRITD7Bv1G190970, TRITD7Av1G226980, TRITD4Bv1G181200, TRITD4Av1G225790, TRITD7Av1G018070, TRITD4Av1G225380, TRITD4Av1G225800, TRITD4Bv1G188520, TRITD7Av1G083920, TRITD4Av1G225810, TRITD6Bv1G215830, TRITD5Av1G197670, TRITD7Bv1G056800, TRITD4Av1G068160, TRITD5Av1G226940, TRITD4Av1G243680, TRITD6Bv1G134460, TRITD4Av1G222430, TRITD6Bv1G215660, TRITD2Bv1G066470,
TRITD7Av1G081730, TRITD7Bv1G229980, TRITD5Av1G221330, TRITD4Av1G202300, TRITD5Bv1G225880, TRITD5Bv1G236040, TRITD7Av1G277070, TRITD3Av1G032400, TRITD6Bv1G215690, TRITD4Av1G243690, TRITD7Av1G276910, TRITD7Bv1G156340, TRITD4Av1G222420, TRITD5Bv1G238250, TRITD3Bv1G039510, TRITD6Av1G217370, TRITD6Av1G217320, TRITD6Av1G143100, TRITD4Bv1G181240, TRITD4Av1G243700, TRITD7Av1G202770, TRITD3Bv1G008590, TRITD2Av1G055120, TRITD4Bv1G181280, TRITD2Bv1G013830,
TRITD3Av1G011620, TRITD2Bv1G039850, TRITD1Bv1G209270, TRITD4Bv1G181230, TRITD1Av1G214470, TRITD7Bv1G058480, TRITD5Bv1G191010, TRITD2Av1G030780

Nutrient uptake > metal homeostasis (176):
TRITD1Av1G066930, TRITD1Av1G133310, TRITD1Av1G162450, TRITD1Av1G174950, TRITD1Av1G179020, TRITD1Av1G184020, TRITD1Av1G217820, TRITD1Av1G220840, TRITD1Bv1G007940, TRITD1Bv1G081600, TRITD1Bv1G127690, TRITD1Bv1G148540, TRITD1Bv1G160820, TRITD1Bv1G165150, TRITD1Bv1G165190, TRITD1Bv1G171930, TRITD1Bv1G203540, TRITD1Bv1G218420, TRITD2Av1G010910, TRITD2Av1G019170, TRITD2Av1G024300, TRITD2Av1G047140, TRITD2Av1G071900, TRITD2Av1G084310, TRITD2Av1G167620,
TRITD2Av1G170470, TRITD2Av1G170490, TRITD2Av1G180840, TRITD2Av1G191100, TRITD2Av1G223570, TRITD2Av1G223770, TRITD2Av1G230310, TRITD2Av1G230340, TRITD2Av1G230510, TRITD2Av1G234220, TRITD2Av1G248660, TRITD2Av1G265960, TRITD2Av1G276230, TRITD2Av1G286090, TRITD2Bv1G010770, TRITD2Bv1G014030, TRITD2Bv1G025340, TRITD2Bv1G025740, TRITD2Bv1G025770, TRITD2Bv1G031580, TRITD2Bv1G060700, TRITD2Bv1G080690, TRITD2Bv1G089520, TRITD2Bv1G139590, TRITD2Bv1G141620,
TRITD2Bv1G148710, TRITD2Bv1G157170, TRITD2Bv1G163520, TRITD2Bv1G185740, TRITD2Bv1G186100, TRITD2Bv1G186130, TRITD2Bv1G186140, TRITD2Bv1G192070, TRITD2Bv1G192100, TRITD2Bv1G192790, TRITD2Bv1G196450, TRITD2Bv1G210950, TRITD2Bv1G240270, TRITD2Bv1G254390, TRITD3Av1G022690, TRITD3Av1G069820, TRITD3Av1G174810, TRITD3Av1G214090, TRITD3Av1G259680, TRITD3Av1G270000, TRITD3Av1G270010, TRITD3Av1G270040, TRITD3Bv1G016890, TRITD3Bv1G018790, TRITD3Bv1G026500,
TRITD3Bv1G074740, TRITD3Bv1G155420, TRITD3Bv1G182970, TRITD3Bv1G197360, TRITD3Bv1G244970, TRITD3Bv1G245440, TRITD3Bv1G264810, TRITD3Bv1G264820, TRITD3Bv1G264910, TRITD3Bv1G265060, TRITD4Av1G023280, TRITD4Av1G062150, TRITD4Av1G115400, TRITD4Av1G142090, TRITD4Av1G188460, TRITD4Av1G200700, TRITD4Av1G200710, TRITD4Av1G219960, TRITD4Av1G228380, TRITD4Bv1G005350, TRITD4Bv1G005370, TRITD4Bv1G005450, TRITD4Bv1G005580, TRITD4Bv1G005830, TRITD4Bv1G018100,
TRITD4Bv1G053060, TRITD4Bv1G059870, TRITD4Bv1G115850, TRITD4Bv1G140090, TRITD4Bv1G142280, TRITD4Bv1G147350, TRITD4Bv1G177890, TRITD4Bv1G178010, TRITD4Bv1G178030, TRITD4Bv1G185470, TRITD5Av1G005940, TRITD5Av1G098500, TRITD5Av1G113970, TRITD5Av1G222150, TRITD5Av1G239860, TRITD5Av1G242100, TRITD5Av1G250190, TRITD5Av1G256430, TRITD5Av1G256480, TRITD5Bv1G004880, TRITD5Bv1G079210, TRITD5Bv1G094790, TRITD5Bv1G123540, TRITD5Bv1G127850, TRITD5Bv1G234980,
TRITD5Bv1G240220, TRITD5Bv1G240320, TRITD5Bv1G240500, TRITD6Av1G006500, TRITD6Av1G008080, TRITD6Av1G008300, TRITD6Av1G008360, TRITD6Av1G010570, TRITD6Av1G025140, TRITD6Av1G036400, TRITD6Av1G065360, TRITD6Av1G065420, TRITD6Av1G075150, TRITD6Av1G123230, TRITD6Av1G140170, TRITD6Av1G154580, TRITD6Av1G154680, TRITD6Av1G160570, TRITD6Av1G218680, TRITD6Av1G221210, TRITD6Bv1G008990, TRITD6Bv1G009170, TRITD6Bv1G009200, TRITD6Bv1G012840, TRITD6Bv1G013160,
TRITD6Bv1G049390, TRITD6Bv1G070030, TRITD6Bv1G070630, TRITD6Bv1G079920, TRITD6Bv1G091280, TRITD6Bv1G140520, TRITD6Bv1G140530, TRITD6Bv1G147170, TRITD6Bv1G217480, TRITD6Bv1G221910, TRITD7Av1G005410, TRITD7Av1G009450, TRITD7Av1G050770, TRITD7Av1G178900, TRITD7Av1G192510, TRITD7Av1G226870, TRITD7Av1G227020, TRITD7Av1G227110, TRITD7Av1G236120, TRITD7Av1G278710, TRITD7Bv1G025220, TRITD7Bv1G088970, TRITD7Bv1G140080, TRITD7Bv1G151910, TRITD7Bv1G184270,
TRITD7Bv1G231860
